Photosynthesis > photophosphorylation > chlororespiration > NADH dehydrogenase-like (NDH) complex > assembly and maintenance > assembly factor (CRR9)
Ananas comosus, MapMan bin assignment (PLAZA 5.0)

Identifier: 1.1.8.1.6.10
Parent bin: Photosynthesis > photophosphorylation > chlororespiration > NADH dehydrogenase-like (NDH) complex > assembly and maintenance

Genes assigned to this bin (1):
- LOC109725301 (uncharacterized LOC109725301)
